Pathway: RNA polymerase - Bacillus freudenreichii
KEGG pathway bfd03020
Organism: Bacillus freudenreichii (Prokaryotes > Bacteria > Bacilli > Bacillus)
The steps and any description are KEGG's general ones. This genome's genes are matched to them by orthology.
Class: Genetic Information Processing > Transcription

Genes
- rpoB (NCTC4823_04104): DNA-directed RNA polymerase subunit beta [K03043; EC 2.7.7.6]
- rpoC (NCTC4823_04103): DNA-directed RNA polymerase subunit beta' [K03046; EC 2.7.7.6]
- rpoA (NCTC4823_04065): RNA polymerase subunit alpha [K03040; EC 2.7.7.6]
- rpoZ (NCTC4823_02533): DNA-directed RNA polymerase subunit omega [K03060; EC 2.7.7.6]
- rpoE_1 (NCTC4823_00425): DNA-directed RNA polymerase subunit delta [K03048]
